A KEGG organism pathway
Organism: Morus notabilis (Eukaryotes > Plants > Eudicots > Mulberry family)
Projected from a reference pathway through KEGG orthologs, so not all of it need apply to this organism.

Reaction sequence 1:
Step 1: L-Glutamate => 4-Aminobutanoate. L-Glutamate <=> 4-Aminobutanoate + CO2 (R00261, EC 4.1.1.15). Catalysed by glutamate decarboxylase: 21407834, 21402209, 21391189.
Step 2: 4-Aminobutanoate <=> Succinate semialdehyde. 4-Aminobutanoate + Pyruvate <=> Succinate semialdehyde + L-Alanine (R10178, EC 2.6.1.96). Catalysed by 4-aminobutyrate---pyruvate transaminase: 21392665.
Step 3: Succinate semialdehyde => Succinate. Succinate semialdehyde + NAD+ + H2O <=> Succinate + NADH + H+ (R00713, EC 1.2.1.24). Catalysed by succinate-semialdehyde dehydrogenase, mitochondrial: 21402189.

Further reactions:
* L-Glutamate <=> Ammonia + 2-Oxoglutarate. L-Glutamate + NAD+ + H2O <=> 2-Oxoglutarate + Ammonia + NADH + H+ (R00243, EC 1.4.1.3). Catalysed by glutamate dehydrogenase (NAD(P)+): 21397873, 21400109, 21406166.
* L-Glutamine + 2-Oxoglutarate => L-Glutamate. 2 L-Glutamate + NAD+ <=> L-Glutamine + 2-Oxoglutarate + NADH + H+ (R00093, EC 1.4.1.14). Catalysed by glutamate synthase (NADH): 21390250.
* L-Glutamate <=> Ammonia + 2-Oxoglutarate. L-Glutamate + NADP+ + H2O <=> 2-Oxoglutarate + Ammonia + NADPH + H+ (R00248, EC 1.4.1.3, 1.4.1.4). Catalysed by glutamate dehydrogenase (NAD(P)+): 21397873, 21400109, 21406166; glutamate dehydrogenase (NADP+): 21391496.
* L-Glutamate => L-Glutamine. ATP + L-Glutamate + Ammonia <=> ADP + Orthophosphate + L-Glutamine (R00253, EC 6.3.1.2). Catalysed by glutamine synthetase: 21394577, 21384720, 21388443.
* L-Glutamine => Ammonia + L-Glutamate. L-Glutamine + H2O <=> L-Glutamate + Ammonia (R00256, EC 6.3.5.5). Catalysed by carbamoyl-phosphate synthase large subunit: 21397563; carbamoyl-phosphate synthase small subunit: 21395420, 21401349.
* L-Glutamine => Carbamoyl phosphate. 2 ATP + L-Glutamine + HCO3- + H2O <=> 2 ADP + Orthophosphate + L-Glutamate + Carbamoyl phosphate (R00575, EC 6.3.5.5). Catalysed by carbamoyl-phosphate synthase large subunit: 21397563; carbamoyl-phosphate synthase small subunit: 21395420, 21401349.
* 2-Oxoglutaramate => 2-Oxoglutarate. 2-Oxoglutaramate + H2O <=> 2-Oxoglutarate + Ammonia (R00269, EC 3.5.1.3). Catalysed by omega-amidase: 112093207, 21387292.
* L-Glutamine => D-Glucosamine 6-phosphate. L-Glutamine + D-Fructose 6-phosphate <=> L-Glutamate + D-Glucosamine 6-phosphate (R00768, EC 2.6.1.16). Catalysed by glutamine---fructose-6-phosphate transaminase (isomerizing): 21384816, 21398262.
* L-Glutamine => 5-Phosphoribosylamine. 5-Phosphoribosylamine + Diphosphate + L-Glutamate <=> L-Glutamine + 5-Phospho-alpha-D-ribose 1-diphosphate + H2O (R01072, EC 2.4.2.14). Catalysed by amidophosphoribosyltransferase: 21395473.
* (S)-1-Pyrroline-5-carboxylate <=> L-Glutamate. (S)-1-Pyrroline-5-carboxylate + NAD+ + 2 H2O <=> L-Glutamate + NADH + H+ (R00707, EC 1.2.1.88). Catalysed by 1-pyrroline-5-carboxylate dehydrogenase: 21391025.
* (S)-1-Pyrroline-5-carboxylate <=> L-Glutamate. (S)-1-Pyrroline-5-carboxylate + NADP+ + 2 H2O <=> L-Glutamate + NADPH + H+ (R00708, EC 1.2.1.88). Catalysed by 1-pyrroline-5-carboxylate dehydrogenase: 21391025.
* L-Alanine <=> Pyruvate. L-Alanine + 2-Oxoglutarate <=> Pyruvate + L-Glutamate (R00258, EC 2.6.1.2). Catalysed by alanine transaminase: 21400974; glutamate--glyoxylate aminotransferase: 21410308.
* L-Alanine => Pyruvate. L-Alanine + Glyoxylate <=> Pyruvate + Glycine (R00369, EC 2.6.1.44). Catalysed by alanine-glyoxylate transaminase / (R)-3-amino-2-methylpropionate-pyruvate transaminase: 21403014, 21404820; alanine-glyoxylate transaminase / serine-glyoxylate transaminase / serine-pyruvate transaminase: 21385682; glutamate--glyoxylate aminotransferase: 21410308.
* 2-Oxosuccinamate => Oxaloacetate. 2-Oxosuccinamate + H2O <=> Oxaloacetate + Ammonia (R00348, EC 3.5.1.3). Catalysed by omega-amidase: 112093207, 21387292.
* L-Aspartate <=> Oxaloacetate. L-Aspartate + 2-Oxoglutarate <=> Oxaloacetate + L-Glutamate (R00355, EC 2.6.1.1). Catalysed by aspartate aminotransferase, chloroplastic: 21397594; aspartate aminotransferase, cytoplasmic: 112092292, 21396462, 21390673; aspartate aminotransferase, mitochondrial: 21393665, 112093060, 21399426.
* L-Aspartate => Oxaloacetate. L-Aspartate + H2O + Oxygen <=> Oxaloacetate + Ammonia + Hydrogen peroxide (R00357, EC 1.4.3.16). Catalysed by L-aspartate oxidase: 21403401.
* L-Asparagine => L-Aspartate. L-Asparagine + H2O <=> L-Aspartate + Ammonia (R00485, EC 3.5.1.1). Catalysed by L-asparaginase / beta-aspartyl-peptidase: 112092570, 21399717, 21390203.
* L-Aspartate <=> L-Asparagine. ATP + L-Aspartate + L-Glutamine + H2O <=> AMP + Diphosphate + L-Asparagine + L-Glutamate (R00578, EC 6.3.5.4). Catalysed by asparagine synthase (glutamine-hydrolysing): 21390992, 21404938.
* L-Aspartate => N6-(1,2-Dicarboxyethyl)-AMP. GTP + IMP + L-Aspartate <=> GDP + Orthophosphate + N6-(1,2-Dicarboxyethyl)-AMP (R01135, EC 6.3.4.4). Catalysed by adenylosuccinate synthase: 112093185.
* N6-(1,2-Dicarboxyethyl)-AMP => Fumarate. N6-(1,2-Dicarboxyethyl)-AMP <=> Fumarate + AMP (R01083, EC 4.3.2.2). Catalysed by adenylosuccinate lyase: 21395438.
* L-Aspartate => N-Carbamoyl-L-aspartate. Carbamoyl phosphate + L-Aspartate <=> Orthophosphate + N-Carbamoyl-L-aspartate (R01397, EC 2.1.3.2). Catalysed by aspartate carbamoyltransferase catalytic subunit: 21395678.
* L-Aspartate => N-(L-Arginino)succinate. ATP + L-Citrulline + L-Aspartate <=> AMP + Diphosphate + N-(L-Arginino)succinate (R01954, EC 6.3.4.5). Catalysed by argininosuccinate synthase: 112093270, 21385759.
* N-(L-Arginino)succinate => Fumarate. N-(L-Arginino)succinate <=> Fumarate + L-Arginine (R01086, EC 4.3.2.1). Catalysed by argininosuccinate lyase: 21386451.

Compounds on the reference map, across all species:
Ammonia; Pyruvate; L-Glutamate; 2-Oxoglutarate; Oxaloacetate; L-Alanine; Succinate; L-Aspartate; L-Glutamine; Fumarate; L-Asparagine; Citrate; Carbamoyl phosphate; Succinate semialdehyde; 4-Aminobutanoate; D-Glucosamine 6-phosphate; D-Aspartate; N-Carbamoyl-L-aspartate; 2-Oxoglutaramate; N-Acetyl-L-aspartate; 2-Oxosuccinamate; 5-Phosphoribosylamine; N-(L-Arginino)succinate; N6-(1,2-Dicarboxyethyl)-AMP; (S)-1-Pyrroline-5-carboxylate; N-Acetylaspartylglutamate; beta-Citryl-L-glutamate; N-Acetylaspartylglutamylglutamate

Name of this pathway: Alanine, aspartate and glutamate metabolism - Morus notabilis
KEGG pathway mnt00250
Class: Metabolism > Amino acid metabolism

Modules complete in this genome:
* GABA (gamma-Aminobutyrate) shunt (M00027)

Related pathways:
* Glycolysis / Gluconeogenesis; Citrate cycle (TCA cycle); Arginine biosynthesis; Purine metabolism; Pyrimidine metabolism; Glycine, serine and threonine metabolism; Monobactam biosynthesis; Lysine biosynthesis; Arginine and proline metabolism; Histidine metabolism; beta-Alanine metabolism; Cyanoamino acid metabolism; D-Amino acid metabolism; Glutathione metabolism; Amino sugar and nucleotide sugar metabolism; Pyruvate metabolism; Glyoxylate and dicarboxylate metabolism; Butanoate metabolism; C5-Branched dibasic acid metabolism; Nicotinate and nicotinamide metabolism; Pantothenate and CoA biosynthesis; Porphyrin metabolism; Nitrogen metabolism
